A KEGG organism pathway
Organism: Mucilaginibacter daejeonensis (Prokaryotes > Bacteria > Bacteroidota > Mucilaginibacter)
Projected from a reference pathway through KEGG orthologs, so not all of it need apply to this organism.

Reaction sequence 1 (genes listed for only part of it)
(1) 3-Phospho-D-glycerate => 3-Phosphonooxypyruvate. 3-Phospho-D-glycerate + NAD+ <=> 3-Phosphonooxypyruvate + NADH + H+ (R01513, EC 1.1.1.95). Catalysed by D-3-phosphoglycerate dehydrogenase / 2-oxoglutarate reductase: LLH06_13625, LLH06_17875, LLH06_18865.
(2) 3-Phosphonooxypyruvate => O-Phospho-L-serine. O-Phospho-L-serine + 2-Oxoglutarate <=> 3-Phosphonooxypyruvate + L-Glutamate (R04173, EC 2.6.1.52). Catalysed by phosphoserine aminotransferase: serC (LLH06_13630).
(3) O-Phospho-L-serine => L-Serine. Reaction R00582. No gene is listed for this step.

Reaction sequence 2 (genes listed for only part of it)
(1) Formaldehyde => Glycerone. Reaction R01440. No gene is listed for this step.
(2) Glycerone => Glycerone phosphate. Reaction R01011. No gene is listed for this step.
(3) Glycerone phosphate <=> D-Fructose 1,6-bisphosphate. D-Fructose 1,6-bisphosphate <=> Glycerone phosphate + D-Glyceraldehyde 3-phosphate (R01068, EC 4.1.2.13). Catalysed by fructose-bisphosphate aldolase, class II: fbaA (LLH06_14060); fructose-bisphosphate aldolase, class I: LLH06_17195.
(4) D-Fructose 1,6-bisphosphate => D-Fructose 6-phosphate. D-Fructose 1,6-bisphosphate + H2O <=> D-Fructose 6-phosphate + Orthophosphate (R00762, EC 3.1.3.11). Catalysed by fructose-1,6-bisphosphatase I: fbp (LLH06_16205).

Further reactions
* Glycine => L-Serine. 5,10-Methylenetetrahydrofolate + Glycine + H2O <=> Tetrahydrofolate + L-Serine (R00945, EC 2.1.2.1). Catalysed by glycine hydroxymethyltransferase: LLH06_18545.
* 2-Phospho-D-glycerate <=> Phosphoenolpyruvate. 2-Phospho-D-glycerate <=> Phosphoenolpyruvate + H2O (R00658, EC 4.2.1.11). Catalysed by enolase 1/2/3: eno (LLH06_12865), eno (LLH06_16875).
* Phosphoenolpyruvate => Oxaloacetate. Orthophosphate + Oxaloacetate <=> H2O + Phosphoenolpyruvate + CO2 (R00345, EC 4.1.1.31). Catalysed by phosphoenolpyruvate carboxylase: LLH06_09715.
* Acetate <=> Acetyl phosphate. ATP + Acetate <=> ADP + Acetyl phosphate (R00315, EC 2.7.2.1). Catalysed by acetate kinase: LLH06_17670.
* Acetyl phosphate <=> Acetyl-CoA. Acetyl-CoA + Orthophosphate <=> CoA + Acetyl phosphate (R00230, EC 2.3.1.8). Catalysed by phosphate acetyltransferase: pta (LLH06_17660).
* Acetate <=> Acetyl-CoA. ATP + Acetate + CoA <=> AMP + Diphosphate + Acetyl-CoA (R00235, EC 6.2.1.1). Catalysed by acetyl-CoA synthetase: acs (LLH06_02355).
* Phosphoenolpyruvate => (2R)-O-Phospho-3-sulfolactate. (2R)-O-Phospho-3-sulfolactate <=> Sulfite + Phosphoenolpyruvate (R07476, EC 4.4.1.19). Catalysed by phosphosulfolactate synthase: LLH06_20430.
* (2R)-O-Phospho-3-sulfolactate => (2R)-3-Sulfolactate. (2R)-O-Phospho-3-sulfolactate + H2O <=> (2R)-3-Sulfolactate + Orthophosphate (R05789, EC 3.1.3.71). Catalysed by 2-phosphosulfolactate phosphatase: LLH06_20275.
* D-Fructose 6-phosphate => D-Fructose 1,6-bisphosphate. ATP + D-Fructose 6-phosphate <=> ADP + D-Fructose 1,6-bisphosphate (R00756, EC 2.7.1.11). Catalysed by 6-phosphofructokinase 1: pfkA (LLH06_02955), pfkA (LLH06_04195); 6-phosphofructokinase 2: LLH06_17190.
* L-Serine => 5,10-Methylenetetrahydromethanopterin. L-Serine + 5,6,7,8-Tetrahydromethanopterin <=> 5,10-Methylenetetrahydromethanopterin + Glycine + H2O (R09099, EC 2.1.2.1). Catalysed by glycine hydroxymethyltransferase: LLH06_18545.
* 2-Phospho-D-glycerate <=> 3-Phospho-D-glycerate (R01518, EC 5.4.2.11, 5.4.2.12). Catalysed by 2,3-bisphosphoglycerate-dependent phosphoglycerate mutase: gpmA (LLH06_13460); 2,3-bisphosphoglycerate-independent phosphoglycerate mutase: gpmI (LLH06_06955).
* Formaldehyde => Formate. Formaldehyde + NAD+ + H2O <=> Formate + NADH + H+ (R00604, EC 1.2.1.46). Catalysed by glutathione-independent formaldehyde dehydrogenase: LLH06_13050.
* S-(Hydroxymethyl)glutathione => S-Formylglutathione. S-(Hydroxymethyl)glutathione + NAD+ <=> S-Formylglutathione + NADH + H+ (R06983, EC 1.1.1.284). Catalysed by S-(hydroxymethyl)glutathione dehydrogenase / alcohol dehydrogenase: LLH06_07330.

Name of this pathway: Methane metabolism - Mucilaginibacter daejeonensis
KEGG pathway mdj00680
Class: Metabolism > Energy metabolism
